Organism: Rattus norvegicus (translated from human by orthology)
Modification: cleavage

Substrates and sites (the sources may list a subunit or partner of the modifying enzyme):
Notch1: Gly1755 [HPRD; PMID 10882063, 9620803]
Tnf: Ala75 [HPRD; PMID 10799478]

Enzyme: Adam17